Organism: Cenchrus purpureus
Source: MapMan bin assignment (PLAZA 5.0)

Genes assigned to this bin (2):
- GWHGAORA061562
- GWHGAORA023115

MapMan bin: Cell wall organisation > cutin and suberin > cuticular lipid formation > fatty acyl in-chain hydroxylase
Identifier: 21.9.1.2
Parent bin: Cell wall organisation > cutin and suberin > cuticular lipid formation
